Organism: Lysinibacillus sphaericus. Proteins placed by automatic annotation (unreviewed entries).

Sub-pathway: CO(2) and NH(3) from carbamoyl phosphate
Step 1 of 1: carbamate kinase (EC 2.7.2.2). Genes: LS41612_11565 (A0A2S0K0I8), arcC1 (LYSIN_01137, A0A2S5CZW7)
  hydrogencarbonate + NH4(+) + ATP = carbamoyl phosphate + ADP + H2O + H(+) [RHEA:10152]

Pathway: carbamoyl phosphate degradation (metabolic intermediate metabolism) in Lysinibacillus sphaericus.
